Regulon: LOC_Os05g41760 targets (part 1 of 2)
Species: Oryza sativa Japonica Group
Database: PlantRegMap
Family: ERF
Method: promoter motif matches that lie in conserved elements or pass the FunTFBS conservation filter

Targets with a functional binding site (FunTFBS) (701):
LOC_Os04g57150, LOC_Os02g09530, LOC_Os08g01930, LOC_Os02g03820, LOC_Os09g24320, LOC_Os02g01910, LOC_Os04g52340, LOC_Os03g03140, LOC_Os04g56350, LOC_Os04g56050, LOC_Os10g36480, LOC_Os02g55940, LOC_Os07g16280, LOC_Os02g18380, LOC_Os11g11680, LOC_Os04g05460, LOC_Os08g04770, LOC_Os04g59300, LOC_Os01g48770, LOC_Os01g68179, LOC_Os07g12110, LOC_Os02g07450, LOC_Os02g12880, LOC_Os06g47290, LOC_Os09g10000,
LOC_Os02g18550, LOC_Os01g46580, LOC_Os01g13100, ChrSy.fgenesh.gene.26, LOC_Os10g28230, LOC_Os12g31520, LOC_Os12g09120, LOC_Os03g60780, LOC_Os07g22024, LOC_Os04g55700, LOC_Os12g06570, LOC_Os11g40140, LOC_Os09g15540, LOC_Os03g13960, LOC_Os02g17900, LOC_Os09g36982, LOC_Os08g03390, LOC_Os06g05910, LOC_Os06g45780, LOC_Os04g40620, LOC_Os07g42354, LOC_Os02g38029, LOC_Os04g42095, LOC_Os03g18860, LOC_Os11g02650,
LOC_Os08g31300, LOC_Os12g03920, LOC_Os10g42800, LOC_Os05g04810, LOC_Os06g45970, LOC_Os07g32900, LOC_Os10g26850, LOC_Os05g05180, LOC_Os06g13090, LOC_Os03g59310, LOC_Os12g42284, LOC_Os03g28250, LOC_Os12g06550, LOC_Os03g06360, LOC_Os07g05690, LOC_Os10g39790, LOC_Os08g07640, LOC_Os04g58055, LOC_Os12g44160, LOC_Os10g01310, LOC_Os08g39680, LOC_Os04g42880, LOC_Os11g47860, LOC_Os04g18790, LOC_Os05g50810,
LOC_Os07g40730, LOC_Os02g20230, LOC_Os06g07430, LOC_Os02g21500, LOC_Os01g12230, LOC_Os10g37430, LOC_Os06g22140, LOC_Os12g41930, LOC_Os03g12960, LOC_Os10g27174, LOC_Os06g51400, LOC_Os04g46370, LOC_Os06g41800, LOC_Os01g11480, LOC_Os03g56410, LOC_Os09g29630, LOC_Os03g63550, LOC_Os04g41490, LOC_Os04g46170, LOC_Os03g16874, LOC_Os11g40520, LOC_Os06g36930, LOC_Os11g24590, LOC_Os11g37810, LOC_Os12g27550,
LOC_Os04g28300, LOC_Os10g28400, LOC_Os09g21070, LOC_Os09g29760, LOC_Os07g11830, LOC_Os01g22880, LOC_Os07g33050, LOC_Os05g48540, LOC_Os07g31690, LOC_Os03g48830, LOC_Os01g34180, LOC_Os02g13820, LOC_Os12g35710, LOC_Os06g43030, LOC_Os10g41810, LOC_Os02g56990, LOC_Os03g10410, LOC_Os04g31960, LOC_Os10g41050, LOC_Os07g05580, LOC_Os07g14310, LOC_Os03g56850, LOC_Os11g35340, LOC_Os01g62040, LOC_Os10g34440,
LOC_Os12g38000, LOC_Os12g34419, LOC_Os08g32940, LOC_Os03g10224, LOC_Os11g40500, LOC_Os01g07050, LOC_Os11g24600, LOC_Os03g40180, LOC_Os03g56190, LOC_Os11g46180, LOC_Os12g34980, LOC_Os02g57510, LOC_Os01g64480, LOC_Os02g02790, LOC_Os01g22570, LOC_Os07g19080, LOC_Os10g41730, LOC_Os09g38400, LOC_Os03g43140, LOC_Os06g40020, LOC_Os02g38460, LOC_Os03g04150, LOC_Os10g34180, LOC_Os10g41510, LOC_Os01g59070,
LOC_Os08g40170, LOC_Os08g40140, LOC_Os04g44690, LOC_Os09g25580, LOC_Os05g48422, LOC_Os11g06220, LOC_Os03g42880, LOC_Os12g10980, LOC_Os10g41190, LOC_Os05g28860, LOC_Os08g33720, LOC_Os07g38290, LOC_Os10g39800, LOC_Os02g32540, LOC_Os09g28940, LOC_Os08g41600, LOC_Os01g37920, LOC_Os01g47256, LOC_Os09g38750, LOC_Os01g15510, LOC_Os03g06240, LOC_Os07g40180, LOC_Os01g49360, LOC_Os01g38660, LOC_Os10g36490,
LOC_Os03g26000, LOC_Os08g03710, LOC_Os10g12790, LOC_Os04g33300, LOC_Os09g26250, LOC_Os02g32270, LOC_Os04g42090, LOC_Os05g43650, LOC_Os02g09510, LOC_Os05g30510, LOC_Os02g18370, LOC_Os02g48530, LOC_Os04g42200, LOC_Os01g61330, LOC_Os06g44240, LOC_Os02g09320, LOC_Os06g50040, LOC_Os12g16990, LOC_Os01g34330, LOC_Os05g23040, LOC_Os01g59740, LOC_Os12g32470, LOC_Os05g11780, LOC_Os07g43690, LOC_Os06g41910,
LOC_Os03g20700, LOC_Os09g01680, LOC_Os02g27769, LOC_Os05g33680, LOC_Os10g32570, LOC_Os06g50630, LOC_Os03g58900, LOC_Os07g02280, LOC_Os02g15270, LOC_Os03g42190, LOC_Os08g36810, LOC_Os02g46360, LOC_Os10g11160, LOC_Os06g50780, LOC_Os11g19680, LOC_Os07g47780, LOC_Os04g46870, LOC_Os03g16870, LOC_Os12g29830, LOC_Os03g25990, LOC_Os09g34214, LOC_Os01g09510, LOC_Os04g50750, LOC_Os09g29270, LOC_Os05g02040,
LOC_Os05g16240, LOC_Os02g02360, LOC_Os11g40270, LOC_Os10g20900, LOC_Os01g55890, LOC_Os12g13150, LOC_Os11g04420, LOC_Os02g47180, LOC_Os01g18310, LOC_Os01g67750, LOC_Os06g47830, LOC_Os04g55840, LOC_Os02g49610, LOC_Os12g44130, LOC_Os05g38400, LOC_Os06g47834, LOC_Os03g46230, LOC_Os09g17680, LOC_Os04g59040, LOC_Os11g35620, LOC_Os12g07980, LOC_Os02g33850, LOC_Os05g28140, LOC_Os03g54160, LOC_Os01g60430,
LOC_Os11g31630, LOC_Os08g25380, LOC_Os07g32890, LOC_Os12g16680, LOC_Os10g21920, LOC_Os03g10340, LOC_Os10g39990, LOC_Os02g02990, LOC_Os02g02350, LOC_Os12g22020, LOC_Os06g45070, LOC_Os03g61970, LOC_Os07g42820, LOC_Os06g07580, LOC_Os07g35500, LOC_Os03g42060, LOC_Os03g63554, LOC_Os01g36790, LOC_Os06g19590, LOC_Os08g33740, LOC_Os07g31550, LOC_Os05g19300, LOC_Os08g35140, LOC_Os03g63860, LOC_Os01g56969,
LOC_Os01g14270, LOC_Os07g37570, LOC_Os05g08414, LOC_Os07g40750, LOC_Os10g37420, LOC_Os04g06734, LOC_Os11g24610, LOC_Os01g05680, LOC_Os01g08930, LOC_Os01g16930, LOC_Os03g07800, LOC_Os01g12464, LOC_Os09g15530, LOC_Os08g42020, LOC_Os03g25450, LOC_Os10g27450, LOC_Os05g46450, LOC_Os02g10540, LOC_Os03g04960, LOC_Os05g32190, LOC_Os12g36980, LOC_Os10g37604, LOC_Os08g42320, LOC_Os08g10030, LOC_Os07g44360,
LOC_Os05g05490, LOC_Os09g19750, LOC_Os07g41190, LOC_Os08g07520, LOC_Os12g38540, LOC_Os05g18740, LOC_Os04g36000, LOC_Os07g34880, LOC_Os11g16540, LOC_Os03g20830, LOC_Os01g34900, LOC_Os03g48050, LOC_Os02g35610, LOC_Os04g46310, LOC_Os01g68940, LOC_Os11g06860, LOC_Os07g32550, LOC_Os06g11520, LOC_Os09g36000, LOC_Os01g67640, LOC_Os02g30730, LOC_Os01g49820, LOC_Os08g03450, LOC_Os03g11670, LOC_Os09g03820,
LOC_Os05g46020, LOC_Os03g22450, LOC_Os01g09500, LOC_Os01g67720, LOC_Os03g58764, LOC_Os12g36110, LOC_Os06g36710, LOC_Os11g10160, LOC_Os06g48230, LOC_Os02g07350, LOC_Os10g34570, LOC_Os02g05120, LOC_Os01g70920, LOC_Os02g35315, LOC_Os07g41180, LOC_Os02g01920, LOC_Os11g39390, LOC_Os01g61430, LOC_Os04g10210, LOC_Os06g08200, LOC_Os09g28250, LOC_Os06g51330, LOC_Os02g09060, LOC_Os04g35090, LOC_Os09g35640,
LOC_Os02g13760, LOC_Os04g59030, LOC_Os03g48300, LOC_Os10g29650, LOC_Os04g52164, LOC_Os07g04530, LOC_Os02g57430, LOC_Os03g09830, LOC_Os06g42430, LOC_Os11g37910, LOC_Os11g34750, LOC_Os10g39510, LOC_Os05g01750, LOC_Os12g16970, LOC_Os05g35700, LOC_Os12g06030, LOC_Os07g47700, LOC_Os11g29360, LOC_Os01g40650, LOC_Os11g07540, LOC_Os03g63690, LOC_Os03g11720, LOC_Os10g38970, LOC_Os10g11730, LOC_Os10g42520,
LOC_Os07g08330, LOC_Os09g20820, LOC_Os02g51410, LOC_Os10g26750, LOC_Os10g30170, LOC_Os02g02275, LOC_Os08g01840, LOC_Os06g47900, LOC_Os03g21480, LOC_Os02g17870, LOC_Os02g27010, LOC_Os08g02590, LOC_Os09g32710, LOC_Os06g44250, LOC_Os08g19850, LOC_Os04g18800, LOC_Os04g46380, LOC_Os01g73110, LOC_Os06g06180, LOC_Os11g06670, LOC_Os04g20590, LOC_Os01g61530, LOC_Os07g45195, LOC_Os03g04030, LOC_Os07g33954,
LOC_Os01g04730, LOC_Os02g57030, LOC_Os02g54200, LOC_Os05g06150, LOC_Os12g08390, LOC_Os03g14710, LOC_Os02g17380, LOC_Os01g27740, LOC_Os09g21350, LOC_Os12g32380, LOC_Os08g24700, LOC_Os11g04090, LOC_Os02g03810, LOC_Os12g27070, LOC_Os11g05590, LOC_Os02g12410, LOC_Os07g37630, LOC_Os08g34310, LOC_Os03g07060, LOC_Os03g63730, LOC_Os07g15430, LOC_Os03g53220, LOC_Os12g04790, LOC_Os05g34530, LOC_Os02g14860,
LOC_Os12g23760, LOC_Os07g45320, LOC_Os06g46700, LOC_Os06g07978, LOC_Os09g30410, LOC_Os07g09370, LOC_Os09g21360, LOC_Os02g29880, LOC_Os07g01114, LOC_Os06g48235, LOC_Os03g11020, LOC_Os02g05620, LOC_Os09g27734, LOC_Os10g12320, LOC_Os12g28820, LOC_Os02g49620, LOC_Os11g02660, LOC_Os06g07878, LOC_Os02g05810, LOC_Os12g15560, LOC_Os05g08410, LOC_Os12g40115, LOC_Os06g15550, LOC_Os09g28810, LOC_Os03g14270,
LOC_Os03g39602, LOC_Os05g40330, LOC_Os09g24520, LOC_Os07g40760, LOC_Os07g25390, LOC_Os05g04110, LOC_Os01g63910, LOC_Os09g20840, LOC_Os03g28060, LOC_Os07g25940, LOC_Os08g02530, LOC_Os10g35830, LOC_Os03g63700, LOC_Os11g15580, LOC_Os09g07560, LOC_Os09g29750, LOC_Os09g02300, LOC_Os02g12600, LOC_Os02g03530, LOC_Os05g03200, LOC_Os12g33080, LOC_Os09g30180, LOC_Os03g43420, LOC_Os02g12220, LOC_Os12g30620,
LOC_Os02g09310, LOC_Os05g15100, LOC_Os12g42090, LOC_Os05g05370, LOC_Os01g13810, LOC_Os03g27260, LOC_Os01g35880, LOC_Os03g44530, LOC_Os03g47686, LOC_Os03g58590, LOC_Os05g40820, LOC_Os09g21260, LOC_Os06g36220, LOC_Os05g41110, LOC_Os03g53440, LOC_Os05g44690, LOC_Os02g09080, LOC_Os01g41970, LOC_Os04g47380, LOC_Os05g28750, LOC_Os04g59400, LOC_Os02g56980, LOC_Os03g50300, LOC_Os09g19830, LOC_Os03g60360,
LOC_Os02g40860, LOC_Os01g72250, LOC_Os03g05160, LOC_Os05g46290, LOC_Os01g34190, LOC_Os02g09900, LOC_Os07g03190, LOC_Os02g17520, LOC_Os06g40050, LOC_Os02g35950, LOC_Os07g49150, LOC_Os11g13420, LOC_Os05g09580, LOC_Os09g10950, LOC_Os10g13380, LOC_Os03g63720, LOC_Os01g40640, LOC_Os05g47650, LOC_Os06g30400, LOC_Os01g67900, LOC_Os02g57854, LOC_Os07g38900, LOC_Os03g49210, LOC_Os06g01920, LOC_Os03g04990,
LOC_Os02g06440, LOC_Os02g47610, LOC_Os09g12620, LOC_Os06g06130, LOC_Os09g15150, LOC_Os01g46090, LOC_Os08g23100, LOC_Os11g48010, LOC_Os01g65320, LOC_Os08g42380, LOC_Os09g29800, LOC_Os01g70370, LOC_Os10g27190, LOC_Os02g33860, LOC_Os07g41710, LOC_Os07g42310, LOC_Os07g44320, LOC_Os11g04070, LOC_Os03g20570, LOC_Os09g32680, LOC_Os01g14110, LOC_Os02g35650, LOC_Os02g57380, LOC_Os03g48840, LOC_Os03g62650,
LOC_Os02g33490, LOC_Os02g15060, LOC_Os05g34910, LOC_Os09g36460, LOC_Os06g30790, LOC_Os10g41470, LOC_Os05g46780, LOC_Os02g33160, LOC_Os02g13900, LOC_Os05g30160, LOC_Os05g49660, LOC_Os01g52390, LOC_Os05g49050, LOC_Os02g12720, LOC_Os03g08140, LOC_Os07g37790, LOC_Os07g30620, LOC_Os06g45060, LOC_Os01g05460, LOC_Os08g37270, LOC_Os07g37390, LOC_Os01g11580, LOC_Os03g09190, LOC_Os02g49080, LOC_Os06g22540,
LOC_Os10g16770, LOC_Os05g16140, LOC_Os08g03579, LOC_Os02g34260, LOC_Os03g26080, LOC_Os11g11750, LOC_Os01g13720, LOC_Os03g60630, LOC_Os04g24410, LOC_Os02g10930, LOC_Os08g42390, LOC_Os10g33910, LOC_Os04g35020, LOC_Os01g40400, LOC_Os06g34910, LOC_Os02g53110, LOC_Os07g25440, LOC_Os01g71760, LOC_Os02g35640, LOC_Os02g01810, LOC_Os08g40240, LOC_Os07g13930, LOC_Os03g02310, LOC_Os11g03450, LOC_Os06g19220,
LOC_Os08g12850, LOC_Os05g41100, LOC_Os04g33480, LOC_Os12g07190, LOC_Os08g31990, LOC_Os02g01480, LOC_Os08g15070, LOC_Os04g56040, LOC_Os10g04610, LOC_Os09g36010, LOC_Os09g12615, LOC_Os02g02390, LOC_Os07g31350, LOC_Os03g10590, LOC_Os03g34260, LOC_Os06g07350, LOC_Os08g39500, LOC_Os07g49260, LOC_Os01g13730, LOC_Os06g08320, LOC_Os08g09360, LOC_Os01g61630, LOC_Os07g45210, LOC_Os08g23690, LOC_Os01g71990,
LOC_Os12g18770, LOC_Os11g31500, LOC_Os01g25300, LOC_Os11g06410, LOC_Os11g05300, LOC_Os02g43830, LOC_Os06g21480, LOC_Os12g41190, LOC_Os05g10210, LOC_Os02g51820, LOC_Os06g02690, LOC_Os09g19780, LOC_Os05g51830, LOC_Os12g23190, LOC_Os01g29409, LOC_Os08g32130, LOC_Os06g05110, LOC_Os09g38239, LOC_Os08g23680, LOC_Os03g63400, LOC_Os06g06190, LOC_Os09g15810, LOC_Os02g35110, LOC_Os03g22460, LOC_Os01g13870,
LOC_Os11g06420, LOC_Os10g27180, LOC_Os11g27370, LOC_Os07g40930, LOC_Os07g03230, LOC_Os05g49230, LOC_Os08g10570, LOC_Os10g29150, LOC_Os08g17350, LOC_Os09g36170, LOC_Os02g39880, LOC_Os05g49220, LOC_Os06g05750, LOC_Os05g35350, LOC_Os08g03380, LOC_Os06g09940, LOC_Os10g29060, LOC_Os05g07720, LOC_Os02g53340, LOC_Os12g42960, LOC_Os08g23110, LOC_Os06g40140, LOC_Os01g12460, LOC_Os01g43130, LOC_Os06g14300,
LOC_Os06g05740, LOC_Os01g12920, LOC_Os11g04830, LOC_Os07g43490, LOC_Os08g08630, LOC_Os08g13090, LOC_Os04g43916, LOC_Os10g29750, LOC_Os10g05210, LOC_Os09g39390, LOC_Os05g08740, LOC_Os12g43590, LOC_Os06g40370, LOC_Os12g02950, LOC_Os04g42870, LOC_Os07g10690, LOC_Os04g34440, LOC_Os07g26210, LOC_Os07g06240, LOC_Os12g41400, LOC_Os05g29730, LOC_Os12g21500, LOC_Os05g12550, LOC_Os02g54540, LOC_Os09g38370,
LOC_Os03g10220

Targets with a motif in a conserved element (2483):
LOC_Os01g59160, LOC_Os08g41054, LOC_Os04g32760, LOC_Os01g13680, LOC_Os03g13030, LOC_Os10g42090, LOC_Os04g54850, LOC_Os08g05560, LOC_Os06g23380, LOC_Os07g06850, LOC_Os04g52580, LOC_Os03g29830, LOC_Os03g57490, LOC_Os02g56020, LOC_Os02g22070, LOC_Os07g47350, LOC_Os02g38720, LOC_Os01g58470, LOC_Os06g45390, LOC_Os04g23210, LOC_Os03g30870, LOC_Os03g61560, LOC_Os02g19850, LOC_Os05g34770, LOC_Os05g06310,
LOC_Os09g19980, LOC_Os04g36770, LOC_Os01g65600, LOC_Os08g02410, LOC_Os12g35270, LOC_Os03g58204, LOC_Os12g40180, LOC_Os01g52060, LOC_Os02g49680, LOC_Os09g31482, LOC_Os07g32440, LOC_Os11g47130, LOC_Os11g10060, LOC_Os12g07050, LOC_Os11g24170, LOC_Os09g36080, LOC_Os02g27780, LOC_Os02g33460, LOC_Os07g34740, LOC_Os07g12660, LOC_Os08g41840, LOC_Os03g61019, LOC_Os05g40300, LOC_Os10g01540, LOC_Os02g38780,
LOC_Os04g46620, LOC_Os01g48810, LOC_Os10g32860, LOC_Os03g57870, LOC_Os07g47280, LOC_Os01g08300, LOC_Os04g41800, LOC_Os04g37970, LOC_Os02g48660, LOC_Os06g50970, LOC_Os01g40600, LOC_Os03g18830, LOC_Os11g04440, LOC_Os01g13070, LOC_Os08g34750, LOC_Os01g42370, LOC_Os01g09310, LOC_Os02g53510, LOC_Os06g04520, LOC_Os04g33890, LOC_Os08g05880, LOC_Os06g44430, LOC_Os08g15050, LOC_Os04g21360, LOC_Os05g41910,
LOC_Os01g56640, LOC_Os11g12800, LOC_Os09g39380, LOC_Os06g44650, LOC_Os07g12640, LOC_Os06g44370, LOC_Os01g63160, LOC_Os09g11300, LOC_Os04g50820, LOC_Os04g39050, LOC_Os05g19280, LOC_Os06g47320, LOC_Os04g45480, LOC_Os01g07490, LOC_Os04g31550, LOC_Os08g06040, LOC_Os03g02544, LOC_Os08g17610, LOC_Os04g53550, LOC_Os12g40560, LOC_Os09g02530, LOC_Os07g44840, LOC_Os03g11690, LOC_Os03g64080, LOC_Os07g46700,
LOC_Os03g24300, LOC_Os08g41940, LOC_Os08g15450, LOC_Os08g31270, LOC_Os06g09840, LOC_Os12g01940, LOC_Os08g39960, LOC_Os01g43460, LOC_Os03g39620, LOC_Os05g50440, LOC_Os01g66000, LOC_Os06g45660, LOC_Os05g06360, LOC_Os01g49460, LOC_Os01g46600, LOC_Os05g49960, LOC_Os09g28750, LOC_Os01g50934, LOC_Os05g01190, LOC_Os08g44240, LOC_Os07g48850, LOC_Os10g40390, LOC_Os10g41770, LOC_Os06g08790, LOC_Os04g10219,
LOC_Os07g15670, LOC_Os02g41780, LOC_Os01g27050, LOC_Os02g30050, LOC_Os06g17090, LOC_Os02g53440, LOC_Os05g38580, LOC_Os02g07740, LOC_Os08g02080, LOC_Os02g43960, LOC_Os03g22690, LOC_Os02g47140, LOC_Os01g03070, LOC_Os01g17160, LOC_Os02g18650, LOC_Os03g26791, LOC_Os02g34960, LOC_Os06g20500, LOC_Os07g07094, LOC_Os03g04750, LOC_Os09g24670, LOC_Os06g30901, LOC_Os03g57100, LOC_Os05g32330, LOC_Os09g30330,
LOC_Os05g45850, LOC_Os01g14830, LOC_Os07g28890, LOC_Os03g26440, LOC_Os07g47300, LOC_Os12g31480, LOC_Os01g49670, LOC_Os01g71262, LOC_Os07g09060, LOC_Os08g06474, LOC_Os02g40830, LOC_Os08g38160, LOC_Os09g25590, LOC_Os12g01574, LOC_Os08g42950, LOC_Os01g21990, LOC_Os10g42860, LOC_Os06g06730, LOC_Os07g12810, LOC_Os02g52280, LOC_Os11g08970, LOC_Os05g02970, LOC_Os03g01910, LOC_Os07g28060, LOC_Os04g02690,
LOC_Os12g21798, LOC_Os07g17780, LOC_Os01g16910, LOC_Os07g07709, LOC_Os02g15630, LOC_Os10g17454, LOC_Os04g58980, LOC_Os12g03270, LOC_Os08g34740, LOC_Os05g38860, LOC_Os05g48290, LOC_Os07g40790, LOC_Os02g53450, LOC_Os03g18980, LOC_Os03g38980, LOC_Os10g38860, LOC_Os10g42500, LOC_Os09g30290, LOC_Os01g31810, LOC_Os04g43030, LOC_Os03g11660, LOC_Os08g17330, LOC_Os09g12600, LOC_Os06g02160, LOC_Os08g14220,
LOC_Os01g68450, LOC_Os01g18440, LOC_Os02g54500, LOC_Os01g47780, LOC_Os01g58754, LOC_Os05g07030, LOC_Os08g21660, LOC_Os01g35840, LOC_Os02g37010, LOC_Os10g26859, LOC_Os07g22950, LOC_Os09g19700, LOC_Os03g60930, LOC_Os03g27290, LOC_Os12g40770, LOC_Os08g02640, LOC_Os04g25410, LOC_Os02g38800, LOC_Os09g39550, LOC_Os02g24740, LOC_Os02g16600, LOC_Os08g24760, LOC_Os01g69120, LOC_Os08g34960, LOC_Os01g60780,
LOC_Os01g13080, LOC_Os01g51170, LOC_Os02g57780, LOC_Os04g42280, LOC_Os07g39800, LOC_Os06g04600, LOC_Os01g68440, LOC_Os12g39200, LOC_Os09g21250, LOC_Os01g64690, LOC_Os03g48490, LOC_Os12g42660, LOC_Os05g45610, LOC_Os08g25390, LOC_Os08g35180, LOC_Os02g10500, LOC_Os02g57500, LOC_Os09g32976, LOC_Os12g04860, LOC_Os06g36260, LOC_Os07g01930, LOC_Os01g57450, LOC_Os02g01960, LOC_Os05g13960, LOC_Os10g25170,
LOC_Os02g35220, LOC_Os02g52900, LOC_Os03g03610, LOC_Os07g48790, LOC_Os02g01740, LOC_Os09g32810, LOC_Os02g26404, LOC_Os06g04040, LOC_Os03g03710, LOC_Os01g08580, LOC_Os04g52800, LOC_Os04g38250, LOC_Os01g72890, LOC_Os01g05140, LOC_Os06g13070, LOC_Os03g02540, LOC_Os03g24180, LOC_Os04g17064, LOC_Os05g05220, LOC_Os02g19510, LOC_Os10g37260, LOC_Os09g20020, LOC_Os01g56990, LOC_Os07g37060, LOC_Os01g47100,
LOC_Os04g33470, LOC_Os03g58430, LOC_Os03g08260, LOC_Os03g58640, LOC_Os08g16780, LOC_Os06g49870, LOC_Os04g45610, LOC_Os02g56565, LOC_Os10g40780, LOC_Os01g68030, LOC_Os12g05620, LOC_Os02g56740, LOC_Os08g05770, LOC_Os01g55900, LOC_Os10g36229, LOC_Os03g46440, LOC_Os11g05530, LOC_Os01g18880, LOC_Os02g36810, LOC_Os05g48370, LOC_Os04g33840, LOC_Os09g20830, LOC_Os07g34140, LOC_Os09g27850, LOC_Os02g35230,
LOC_Os02g01940, LOC_Os11g30180, LOC_Os10g31864, LOC_Os01g42990, LOC_Os01g49010, LOC_Os01g64380, LOC_Os03g24430, LOC_Os09g34190, LOC_Os07g41660, LOC_Os06g49070, LOC_Os08g33460, LOC_Os08g37250, LOC_Os03g08999, LOC_Os11g02800, LOC_Os02g44480, LOC_Os03g03110, LOC_Os10g31910, LOC_Os03g14260, LOC_Os01g38670, LOC_Os11g26860, LOC_Os01g72980, LOC_Os06g49120, LOC_Os07g08180, LOC_Os02g07630, LOC_Os02g55370,
LOC_Os02g03880, LOC_Os07g06460, LOC_Os07g42324, LOC_Os05g42360, LOC_Os05g02050, LOC_Os07g30469, LOC_Os04g56710, LOC_Os09g32800, LOC_Os09g38610, LOC_Os09g34330, LOC_Os04g52570, LOC_Os11g11520, LOC_Os06g46240, LOC_Os01g19470, LOC_Os04g39260, LOC_Os08g43640, LOC_Os08g06620, LOC_Os03g07850, LOC_Os05g01500, LOC_Os05g42230, LOC_Os02g05050, LOC_Os09g38540, LOC_Os02g47760, LOC_Os05g41580, LOC_Os01g36570,
LOC_Os11g01390, LOC_Os07g42800, LOC_Os01g72210, LOC_Os04g51630, LOC_Os02g57460, LOC_Os05g03160, LOC_Os05g03150, LOC_Os02g08120, LOC_Os04g33670, LOC_Os11g06040, LOC_Os11g02964, LOC_Os03g60740, LOC_Os02g04270, LOC_Os06g48780, LOC_Os05g03030, LOC_Os08g43080, LOC_Os05g31480, LOC_Os02g14790, LOC_Os06g08380, LOC_Os01g05500, LOC_Os11g12590, LOC_Os02g55950, LOC_Os03g17600, LOC_Os01g73590, LOC_Os06g44870,
LOC_Os03g45860, LOC_Os01g36840, LOC_Os09g35970, LOC_Os09g30190, LOC_Os03g53270, LOC_Os03g61550, LOC_Os02g09880, LOC_Os10g39330, LOC_Os06g17130, LOC_Os02g46710, LOC_Os09g39590, LOC_Os05g41780, LOC_Os02g07840, LOC_Os01g36390, LOC_Os03g19400, LOC_Os03g54930, LOC_Os06g19480, LOC_Os03g61330, LOC_Os08g14310, LOC_Os03g50380, LOC_Os07g01910, LOC_Os10g35140, LOC_Os05g50090, LOC_Os05g49860, LOC_Os12g01580,
LOC_Os06g13000, LOC_Os10g25340, LOC_Os01g65500, LOC_Os07g41564, LOC_Os09g23710, LOC_Os05g12808, LOC_Os03g19030, LOC_Os02g44280, LOC_Os08g36410, LOC_Os02g41590, LOC_Os03g60400, LOC_Os11g27300, LOC_Os03g10860, LOC_Os07g37680, LOC_Os11g35360, LOC_Os01g61690, LOC_Os03g02970, LOC_Os05g34040, LOC_Os06g14750, LOC_Os08g39550, LOC_Os08g41810, LOC_Os04g53670, LOC_Os06g01180, LOC_Os10g29570, LOC_Os01g73410,
LOC_Os02g33090, LOC_Os02g11030, LOC_Os11g40390, LOC_Os01g59720, LOC_Os06g06740, LOC_Os02g48680, LOC_Os06g36910, LOC_Os06g10800, LOC_Os06g13020, LOC_Os02g44690, LOC_Os05g04640, LOC_Os01g17040, LOC_Os03g52780, LOC_Os10g41000, LOC_Os04g41050, LOC_Os09g31270, LOC_Os05g37340, LOC_Os07g14630, LOC_Os05g41130, LOC_Os10g08790, LOC_Os06g39290, LOC_Os03g59540, LOC_Os04g35300, LOC_Os03g01960, LOC_Os06g44820,
LOC_Os07g11020, LOC_Os03g44260, LOC_Os12g32820, LOC_Os01g10010, LOC_Os03g05720, LOC_Os02g50320, LOC_Os03g10420, LOC_Os07g29200, LOC_Os01g39134, LOC_Os04g57880, LOC_Os01g42960, LOC_Os01g12940, LOC_Os12g05370, LOC_Os04g50790, LOC_Os01g72220, LOC_Os03g03390, LOC_Os04g28180, LOC_Os02g51700, LOC_Os06g09660, LOC_Os11g33100, LOC_Os07g37240, LOC_Os02g04260, LOC_Os12g35060, LOC_Os06g45040, LOC_Os01g18584,
LOC_Os01g34080, LOC_Os05g28090, LOC_Os05g45560, LOC_Os12g01260, LOC_Os08g28200, LOC_Os03g03480, LOC_Os09g25370, LOC_Os03g21710, LOC_Os03g15590, LOC_Os02g55640, LOC_Os01g57370, LOC_Os08g07300, LOC_Os09g07300, LOC_Os02g47790, LOC_Os07g01920, LOC_Os10g42750, LOC_Os01g46300, LOC_Os03g42480, LOC_Os03g05040, LOC_Os09g32190, LOC_Os05g02400, LOC_Os12g41956, LOC_Os02g01930, LOC_Os07g28840, LOC_Os11g37190,
LOC_Os03g07370, LOC_Os01g68650, LOC_Os10g13800, LOC_Os01g61510, LOC_Os09g36090, LOC_Os01g50120, LOC_Os06g05350, LOC_Os06g36990, LOC_Os02g34570, LOC_Os03g02730, LOC_Os01g66600, LOC_Os03g47260, LOC_Os04g57370, LOC_Os08g25090, LOC_Os01g12480, LOC_Os01g10240, LOC_Os04g24520, LOC_Os01g39870, LOC_Os12g07140, LOC_Os02g18150, LOC_Os09g29740, LOC_Os11g13940, LOC_Os09g09460, LOC_Os03g53280, LOC_Os01g64300,
LOC_Os01g69890, LOC_Os08g15149, LOC_Os12g25860, LOC_Os02g55140, LOC_Os10g39200, LOC_Os01g55090, LOC_Os04g33690, LOC_Os02g43480, LOC_Os01g64720, LOC_Os06g30920, LOC_Os07g12650, LOC_Os03g14840, LOC_Os01g07340, LOC_Os02g55630, LOC_Os07g10720, LOC_Os01g16310, LOC_Os06g48290, LOC_Os03g57090, LOC_Os03g22700, LOC_Os04g37960, LOC_Os07g46750, LOC_Os04g57190, LOC_Os02g56910, LOC_Os12g33020, LOC_Os02g57330,
LOC_Os02g03030, LOC_Os12g37720, LOC_Os04g33040, LOC_Os08g10649, LOC_Os06g04190, LOC_Os08g40860, LOC_Os01g70940, LOC_Os01g68950, LOC_Os03g21520, LOC_Os01g26100, LOC_Os01g63840, LOC_Os04g50730, LOC_Os08g06130, LOC_Os09g27620, ChrSy.fgenesh.gene.80, LOC_Os09g36480, LOC_Os05g48730, LOC_Os05g02410, LOC_Os05g09640, LOC_Os10g25260, LOC_Os03g06340, LOC_Os03g53730, LOC_Os03g10360, LOC_Os01g25110, LOC_Os05g33580,
LOC_Os12g03880, LOC_Os03g53770, LOC_Os07g47580, LOC_Os05g28720, LOC_Os09g17580, LOC_Os12g38660, LOC_Os06g08520, LOC_Os02g56219, LOC_Os08g44180, LOC_Os01g43540, LOC_Os09g24640, LOC_Os03g19040, LOC_Os11g37400, LOC_Os12g40460, LOC_Os04g38980, LOC_Os08g16700, LOC_Os12g36170, LOC_Os08g11660, LOC_Os04g42270, LOC_Os04g54564, LOC_Os03g08090, LOC_Os05g47630, LOC_Os04g44290, LOC_Os02g18430, LOC_Os10g34820,
LOC_Os06g10420, LOC_Os10g26660, LOC_Os03g27750, LOC_Os03g20350, LOC_Os03g59650, LOC_Os09g39540, LOC_Os09g20530, LOC_Os02g50390, LOC_Os08g15080, LOC_Os06g03850, LOC_Os05g45540, LOC_Os01g29740, LOC_Os10g20630, LOC_Os11g08940, LOC_Os06g47690, LOC_Os04g41020, LOC_Os02g51100, LOC_Os12g05430, LOC_Os01g48444, LOC_Os03g22330, LOC_Os06g12050, LOC_Os02g53060, LOC_Os03g44800, LOC_Os02g28040, LOC_Os07g42170,
LOC_Os09g17870, LOC_Os01g55740, LOC_Os01g41250, LOC_Os01g54900, LOC_Os06g19460, LOC_Os09g01620, LOC_Os06g14630, LOC_Os11g29230, LOC_Os04g46894, LOC_Os02g54710, LOC_Os01g43630, LOC_Os02g42200, LOC_Os06g47130, LOC_Os10g38040, LOC_Os04g38330, LOC_Os11g34840, LOC_Os01g72550, LOC_Os01g04110, LOC_Os02g04110, LOC_Os11g07480, LOC_Os07g10610, LOC_Os11g05370, LOC_Os06g36940, LOC_Os02g43840, LOC_Os02g02690,
LOC_Os05g25560, LOC_Os07g12150, LOC_Os05g48410, LOC_Os01g42490, LOC_Os11g38590, LOC_Os02g46320, LOC_Os02g19860, LOC_Os03g40070, LOC_Os02g43310, LOC_Os01g17065, LOC_Os09g36590, LOC_Os09g29940, LOC_Os06g04620, LOC_Os01g07100, ChrSy.fgenesh.gene.28, LOC_Os03g22430, LOC_Os12g42260, LOC_Os10g25200, LOC_Os02g50360, LOC_Os11g01180, LOC_Os06g11910, LOC_Os02g40880, LOC_Os03g52475, LOC_Os04g47280, LOC_Os10g32300,
LOC_Os01g53840, LOC_Os02g35630, LOC_Os03g03870, LOC_Os04g36859, LOC_Os09g39594, LOC_Os07g42280, LOC_Os03g11130, LOC_Os09g35920, LOC_Os03g36910, LOC_Os02g04610, LOC_Os09g27250, LOC_Os02g10370, LOC_Os03g54980, LOC_Os08g37310, LOC_Os03g48904, LOC_Os02g48470, LOC_Os01g65260, LOC_Os01g52200, LOC_Os07g43060, LOC_Os06g03720, LOC_Os08g26544, LOC_Os01g34600, ChrSy.fgenesh.gene.37, LOC_Os06g20354, LOC_Os05g35540,
LOC_Os07g02960, LOC_Os07g02350, LOC_Os03g50364, LOC_Os08g06880, LOC_Os07g39430, LOC_Os04g54630, LOC_Os08g09940, LOC_Os12g43350, LOC_Os02g56210, LOC_Os06g14170, LOC_Os01g68970, LOC_Os08g07020, LOC_Os06g40510, LOC_Os12g37400, LOC_Os05g38390, LOC_Os02g11950, LOC_Os05g34730, LOC_Os03g19580, LOC_Os02g46090, LOC_Os07g43980, LOC_Os04g45290, LOC_Os02g07060, LOC_Os05g47870, LOC_Os11g19810, LOC_Os02g51400,
LOC_Os05g13950, LOC_Os03g29360, LOC_Os04g52560, LOC_Os01g14440, LOC_Os02g12850, LOC_Os03g26960, LOC_Os01g08970, LOC_Os02g02870, LOC_Os08g38130, LOC_Os01g56590, LOC_Os10g34350, LOC_Os11g01880, LOC_Os04g35530, LOC_Os12g23300, LOC_Os03g53880, LOC_Os06g30020, LOC_Os03g49350, LOC_Os06g08620, LOC_Os03g03760, LOC_Os01g07240, LOC_Os04g58780, LOC_Os12g38670, LOC_Os04g37690, LOC_Os01g04020, LOC_Os02g28810,
LOC_Os12g16640, LOC_Os09g32440, LOC_Os02g10110, LOC_Os01g49940, LOC_Os01g69060, LOC_Os10g40070, LOC_Os06g24370, LOC_Os02g44730, LOC_Os11g32620, LOC_Os05g06470, LOC_Os03g15120, LOC_Os05g35170, LOC_Os01g41170, LOC_Os03g40870, LOC_Os01g10350, LOC_Os04g14370, LOC_Os07g44730, LOC_Os09g36100, LOC_Os07g23244, LOC_Os02g03070, LOC_Os01g05050, LOC_Os01g09384, LOC_Os05g49260, LOC_Os06g31210, LOC_Os09g08379,
LOC_Os03g17450, LOC_Os04g47320, LOC_Os06g45670, LOC_Os05g11870, LOC_Os07g36900, LOC_Os03g50310, LOC_Os11g28980, LOC_Os08g15170, LOC_Os02g56540, LOC_Os05g12330, LOC_Os02g18620, LOC_Os01g12270, LOC_Os03g44750, LOC_Os10g35950, LOC_Os02g34350, LOC_Os07g40510, LOC_Os07g10400, LOC_Os04g31804, LOC_Os01g56870, LOC_Os01g37850, LOC_Os09g36540, LOC_Os09g36510, LOC_Os10g28580, LOC_Os03g55340, LOC_Os09g33830,
LOC_Os06g13060, LOC_Os11g07500, LOC_Os02g52290, LOC_Os02g58300, LOC_Os07g09710, LOC_Os03g55730, LOC_Os01g06680, LOC_Os11g05150, LOC_Os06g22120, LOC_Os02g47040, LOC_Os03g18840, LOC_Os11g35320, LOC_Os03g20690, LOC_Os04g43690, LOC_Os04g25960, LOC_Os12g05640, LOC_Os07g39110, LOC_Os10g42080, LOC_Os10g31900, LOC_Os11g07030, LOC_Os07g37280, LOC_Os05g45270, LOC_Os01g03020, LOC_Os01g10460, LOC_Os10g38930,
LOC_Os03g11990, LOC_Os02g55250, LOC_Os12g27060, LOC_Os04g14680, LOC_Os02g33830, LOC_Os11g20554, LOC_Os01g73620, LOC_Os03g50940, LOC_Os10g35190, LOC_Os09g26760, LOC_Os08g25960, LOC_Os06g02480, LOC_Os05g06770, LOC_Os12g32284, LOC_Os09g24990, LOC_Os09g37012, LOC_Os01g49340, LOC_Os12g42140, LOC_Os01g42470, LOC_Os10g20235, LOC_Os07g46600, LOC_Os01g05820, LOC_Os11g39800, LOC_Os11g05980, LOC_Os07g42950,
LOC_Os03g05420, LOC_Os11g25270, LOC_Os05g44160, LOC_Os02g01200, LOC_Os02g52770, LOC_Os11g03400, LOC_Os12g17830, LOC_Os06g03676, LOC_Os11g07470, LOC_Os10g28665, LOC_Os12g07060, LOC_Os01g51020, LOC_Os07g47530, LOC_Os08g20610, LOC_Os06g11060, LOC_Os01g59090, LOC_Os03g57680, LOC_Os02g09150, LOC_Os07g35290, LOC_Os05g47890, LOC_Os04g37720, LOC_Os05g01994, LOC_Os12g39340, LOC_Os03g28400, LOC_Os02g05500,
LOC_Os04g02560, LOC_Os11g16670, LOC_Os05g28530, LOC_Os05g19390, LOC_Os03g02890, LOC_Os06g18160, LOC_Os06g41060, LOC_Os03g63670, LOC_Os03g31000, LOC_Os08g06330, LOC_Os02g57370, LOC_Os03g06200, LOC_Os01g10320, LOC_Os09g21040, LOC_Os09g20600, LOC_Os11g16420, LOC_Os04g04300, LOC_Os02g50400, LOC_Os04g50990, LOC_Os08g29370, LOC_Os05g38720, LOC_Os07g26640, LOC_Os09g32200, LOC_Os10g37670, LOC_Os06g09570
